Gut microbiome atlas model msp_0704: genome-scale metabolic model of unclassified Clostridiales 5 (metagenomic species pangenome msp_0704)
An automatically built model of a metagenomic species pangenome from the Human Gut Microbiome Atlas. It has no gene rules.

The model has 1436 reactions, 1490 metabolites and 0 genes. Metabolites by compartment: cytosol 1343, boundary 146, extracellularC 1.
The model file names no subsystems; reactions are grouped by the subsystem or pathway that their identifiers have in BiGG, VMH, KEGG or MetaCyc, so a group may be only a fragment of its pathway.

Subsystems (reactions, genes):
- Reactions with no subsystem: 435, 0
- Transport: 157, 0
- Exchange and demand reactions: 137, 0
- Purine metabolism: 47, 0
- Pyrimidine metabolism: 43, 0
- Cysteine and methionine metabolism: 26, 0
- Arginine and proline metabolism: 17, 0
- Pentose and glucuronate interconversions: 17, 0
- Phenylalanine, tyrosine and tryptophan biosynthesis: 17, 0
- Pentose phosphate pathway: 17, 0
- Aminoacyl-tRNA biosynthesis: 17, 0
- Alanine, aspartate and glutamate metabolism: 16, 0
- Glycine, serine and threonine metabolism: 16, 0
- Galactose metabolism: 15, 0
- One carbon pool by folate: 15, 0
- Terpenoid backbone biosynthesis: 14, 0
- Porphyrin and chlorophyll metabolism: 13, 0
- Lysine biosynthesis: 13, 0
- Glycolysis / Gluconeogenesis: 13, 0
- Amino sugar and nucleotide sugar metabolism: 12, 0
- Starch and sucrose metabolism: 12, 0
- Nicotinate and nicotinamide metabolism: 12, 0
- Glyoxylate and dicarboxylate metabolism: 12, 0
- Fatty Acid Degradation: 11, 0
- Phenylalanine metabolism: 11, 0
- Glycerolipid metabolism: 11, 0
- Drug metabolism - other enzymes: 11, 0
- Thiamine metabolism: 10, 0
- Fatty acid biosynthesis: 10, 0
- Fructose and mannose metabolism: 10, 0
- Primary bile acid biosynthesis: 10, 0
- Pantothenate and CoA biosynthesis: 9, 0
- Glycerophospholipid metabolism: 9, 0
- Benzoate degradation: 8, 0
- Pyruvate metabolism: 8, 0
- Cyanoamino acid metabolism: 8, 0
- Ubiquinone and other terpenoid-quinone biosynthesis: 8, 0
- Butanoate metabolism: 8, 0
- Peptidoglycan biosynthesis: 8, 0
- Streptomycin biosynthesis: 7, 0
- Citrate cycle (TCA cycle): 7, 0
- Propanoate metabolism: 7, 0
- Methane metabolism: 6, 0
- Riboflavin metabolism: 6, 0
- Tryptophan metabolism: 6, 0
- Valine, leucine and isoleucine biosynthesis: 6, 0
- Aminobenzoate degradation: 6, 0
- Sphingolipid metabolism: 6, 0
- Nitrogen metabolism: 5, 0
- Vitamin B6 metabolism: 5, 0
- Folate biosynthesis: 5, 0
- Histidine metabolism: 5, 0
- Valine, leucine and isoleucine degradation: 5, 0
- Steroid hormone biosynthesis: 5, 0
- beta-Alanine metabolism: 4, 0
- Tyrosine metabolism: 4, 0
- Ascorbate and aldarate metabolism: 4, 0
- Phenylpropanoid biosynthesis: 4, 0
- D-Glutamine and D-glutamate metabolism: 3, 0
- Taurine and hypotaurine metabolism: 3, 0
- Glutathione metabolism: 3, 0
- Sulfur metabolism: 3, 0
- Inositol phosphate metabolism: 3, 0
- Selenocompound metabolism: 3, 0
- Styrene degradation: 3, 0
- alpha-Linolenic acid metabolism: 3, 0
- D-Alanine metabolism: 2, 0
- Synthesis and degradation of ketone bodies: 2, 0
- Lysine degradation: 2, 0
- Carbon fixation in photosynthetic organisms: 2, 0
- Biotin metabolism: 2, 0
- Fatty acid elongation: 2, 0
- L-idonate degradation: 2, 0
- enterobacterial common antigen biosynthesis: 2, 0
- Butirosin and neomycin biosynthesis: 2, 0
- Naphthalene degradation: 2, 0
- Ether lipid metabolism: 2, 0
- Chloroalkane and chloroalkene degradation: 2, 0
- (aminomethyl)phosphonate degradation: 1, 0
- superoxide radicals degradation: 1, 0
- glucose and glucose-1-phosphate degradation: 1, 0
- glycerol degradation V: 1, 0
- choline-O-sulfate degradation: 1, 0
- Toluene degradation: 1, 0
- Biosynthesis of siderophore group nonribosomal peptides: 1, 0
- D-arabinose degradation II: 1, 0
- 4-hydroxyphenylacetate degradation: 1, 0
- sedoheptulose bisphosphate bypass: 1, 0
- Caprolactam degradation: 1, 0
- L-lysine biosynthesis I: 1, 0
- C5-Branched dibasic acid metabolism: 1, 0
- Polyketide sugar unit biosynthesis: 1, 0
- glycocholate metabolism (bacteria): 1, 0
- superpathway of seleno-compound metabolism: 1, 0
- arachidonate metabolites biosynthesis: 1, 0
- D-Arginine and D-ornithine metabolism: 1, 0
- lactose degradation II: 1, 0
- Polycyclic aromatic hydrocarbon degradation: 1, 0
- Chlorocyclohexane and chlorobenzene degradation: 1, 0
- poly(ribitol phosphate) wall teichoic acid biosynthesis I (B. subtilis): 1, 0
- Biosynthesis of ansamycins: 1, 0
- oxalate degradation II: 1, 0
- long-chain fatty acid activation: 1, 0
- N-Glycan biosynthesis: 1, 0
- Glycosphingolipid biosynthesis - ganglio series: 1, 0
- Lipopolysaccharide biosynthesis: 1, 0
- UREA CYCLE: 1, 0
- vancomycin resistance I: 1, 0
- Biosynthesis of unsaturated fatty acids: 1, 0
- Tropane, piperidine and pyridine alkaloid biosynthesis: 1, 0
- spermine and spermidine degradation I: 1, 0
- superpathway of phospholipid biosynthesis I (bacteria): 1, 0
- fructoselysine and psicoselysine degradation: 1, 0
- Flavone and flavonol biosynthesis: 1, 0
- Arachidonic acid metabolism: 1, 0
- Retinol metabolism: 1, 0
- Drug metabolism - cytochrome P450: 1, 0
- Phosphonate and phosphinate metabolism: 1, 0
- ATP biosynthesis: 1, 0
- L-leucine degradation I: 1, 0

Biomass reaction Biomass_Bacteria: 54.613 H2O + 59.98 ATP + 0.001787 NAD + 4.5e-05 NADH + 0.000335 NADPH + 0.000112 NADP + 0.000168 CoA + 0.01128 NH3 + 0.000223 FAD + 0.000223 Pyridoxal phosphate + 0.000223 S-Adenosyl-L-methionine + 0.000279 Acetyl-CoA + 0.2557 L-Glutamate + 0.000223 Heme + 0.003008 Mn2+ + 0.5953 Glycine + 0.003008 Zn2+ + 0.4991 L-Alanine + 0.2091 GTP + 0.3334 L-Lysine + 0.2342 L-Aspartate + 0.000223 GSH + 0.00376 Sulfate + 0.2874 L-Arginine + 0.1298 CTP + 0.2557 L-Glutamine + 0.2097 L-Serine + 0.000223 TPP + 0.003008 Cu2+ + 0.1493 L-Methionine + 0.1401 UTP + 0.004512 Ca2+ + 0.05523 L-Tryptophan + 0.18 L-Phenylalanine + 0.134 L-Tyrosine + 3.1e-05 Malonyl-CoA + 9.8e-05 Succinyl-CoA + 0.08899 L-Cysteine + 0.000223 Tetrahydrofolate + 0.004512 Cl- + 0.4378 L-Leucine + 0.02481 dATP + 0.03327 Putrescine + 0.0921 L-Histidine + 0.000223 5-10-Methylenetetrahydrofolate + 0.2148 L-Proline + 0.2342 L-Asparagine + 0.003008 Co2+ + 0.4119 L-Valine + 0.2465 L-Threonine + 0.000223 10-Formyltetrahydrofolate + 0.000223 Chorismate + 0.000223 Riboflavin + 0.02561 dGTP + 0.007519 Mg + 0.006744 Spermidine + 0.2823 L-Isoleucine + 0.000223 5-Methyltetrahydrofolate + 0.02561 dCTP + 0.02481 TTP + 0.000223 Siroheme + 5.5e-05 Bactoprenyl diphosphate + 0.006767 Fe2+ + 0.006767 fe3 + 0.001345 two linked disacharide tripeptide murein units (uncrosslinked, middle of chain) + 0.000605 two disacharide linked murein units, tripeptide crosslinked tetrapeptide (A2pm->D-ala) (middle of chain) + 0.005381 two linked disacharide tetrapeptide murein units (uncrosslinked, middle of chain) + 0.005448 two disacharide linked murein units, tetrapeptide corsslinked tetrapeptide (A2pm->D-ala) (middle of chain) + 0.000673 three disacharide linked murein units (tetrapeptide crosslinked tetrapeptide (A2pm->D-ala) & tetrapeptide corsslinked tetrapeptide (A2pm->D-ala)) (middle of chain) => 59.81 ADP + 58.8062 Phosphate + 0.7498 PPi + 59.81 H+ + Biomass